L-valine biosynthesis in Carnobacterium maltaromaticum LMA28

Class: Amino-acid biosynthesis. Proteins placed by automatic annotation (unreviewed entries).

Sub-pathway: L-valine from pyruvate
Step 1 of 4: acetolactate synthase (EC 2.2.1.6). Genes: ilvB (BN424_3607, K8E7T0), ilvN (BN424_3606, K8EWD0)
  2 pyruvate + H(+) = (2S)-2-acetolactate + CO2 [RHEA:25249]
Step 2 of 4: ketol-acid reductoisomerase (NADP(+)) (EC 1.1.1.86); ketol-acid reductoisomerase [NAD(P)(+)] (EC 1.1.1.383). Genes: ilvC (BN424_3605, K8E7R7)
  (2R)-2,3-dihydroxy-3-methylbutanoate + NADP(+) = (2S)-2-acetolactate + NADPH + H(+) [RHEA:22068]
  (2R,3R)-2,3-dihydroxy-3-methylpentanoate + NADP(+) = (S)-2-ethyl-2-hydroxy-3-oxobutanoate + NADPH + H(+) [RHEA:13493]
Step 3 of 4: dihydroxy-acid dehydratase (EC 4.2.1.9). Genes: ilvD (BN424_3608, K8EM79)
  (2R)-2,3-dihydroxy-3-methylbutanoate = 3-methyl-2-oxobutanoate + H2O [RHEA:24809]
  (2R,3R)-2,3-dihydroxy-3-methylpentanoate = (S)-3-methyl-2-oxopentanoate + H2O [RHEA:27694]
Step 4 of 4: branched-chain-amino-acid transaminase (EC 2.6.1.42). Genes: ilvE (BN424_3440, K8EVZ0)
  L-leucine + 2-oxoglutarate = 4-methyl-2-oxopentanoate + L-glutamate [RHEA:18321]
  L-isoleucine + 2-oxoglutarate = (S)-3-methyl-2-oxopentanoate + L-glutamate [RHEA:24801]
  L-valine + 2-oxoglutarate = 3-methyl-2-oxobutanoate + L-glutamate [RHEA:24813]
